Molybdopterin biosynthesis in Intestinibaculum porci SG0102

Genome GCF_003925875.1 (Erysipelotrichia); 1 of 12 orthologous groups present.

- ThiF, Molybdopterin biosynthesis adenylyltransferase (COG0476; EC 2.7.7.80): SG0102_RS13620 (WP_125120445.1, 271 aa)
  [molybdopterin-synthase sulfur-carrier protein]-C-terminal Gly-Gly + ATP + H(+) = [molybdopterin-synthase sulfur-carrier protein]-C-terminal Gly-Gly-AMP + diphosphate
Not found in this genome: ModA (COG0725), ModB (COG4149), ModC (COG4148), MoaA (COG2896), MoaC (COG0315), MoaE (COG0314), MoaD (COG1977), MobA (COG0746), MobB (COG1763), MoeA (COG0303), MoaB (COG0521)
